Pyridoxal 5'-phosphate biosynthesis in Cellulosilyticum lentocellum DSM 5427

Class: Cofactor biosynthesis. Proteins placed by automatic annotation (unreviewed entries).

Member: pyridoxal 5'-phosphate synthase (glutamine hydrolyzing) (EC 4.3.3.6). Genes: pdxS (Clole_0477, F2JLD0)
  aldehydo-D-ribose 5-phosphate + D-glyceraldehyde 3-phosphate + L-glutamine = pyridoxal 5'-phosphate + L-glutamate + phosphate + 3 H2O + H(+) [RHEA:31507]
Member: pyridoxal 5'-phosphate synthase (glutamine hydrolyzing) (EC 4.3.3.6); glutaminase (EC 3.5.1.2). Genes: pdxT (Clole_0478, F2JLD1)
  aldehydo-D-ribose 5-phosphate + D-glyceraldehyde 3-phosphate + L-glutamine = pyridoxal 5'-phosphate + L-glutamate + phosphate + 3 H2O + H(+) [RHEA:31507]
  L-glutamine + H2O = L-glutamate + NH4(+) [RHEA:15889]
